Iron-sulfur cluster biosynthesis in Anaerobutyricum hallii

Class: Cofactor biosynthesis. Proteins placed by automatic annotation (unreviewed entries).

Member: cysteine desulfurase (EC 2.8.1.7). Genes: nifS (DW833_00105, A0A173UGP1), iscS (EHLA_2925, A0A285PV43)
  (sulfur carrier)-H + L-cysteine = (sulfur carrier)-SH + L-alanine [RHEA:43892]
